A KEGG organism pathway
Organism: Oncorhynchus nerka (sockeye salmon) (Eukaryotes > Animals > Fishes > other Teleostei)
Projected from a reference pathway through KEGG orthologs, so not all of it need apply to this organism.

[Reaction sequence 1 (genes listed for only part of it)]
1) 4-Hydroxybenzoate + all-trans-Polyprenyl diphosphate => 4-Hydroxy-3-polyprenylbenzoate. all-trans-Polyprenyl diphosphate + 4-Hydroxybenzoate <=> 4-Hydroxy-3-polyprenylbenzoate + Diphosphate (R05000, EC 2.5.1.39). Catalysed by 4-hydroxybenzoate polyprenyltransferase: 115111179, 115139840.
2) 4-Hydroxy-3-polyprenylbenzoate => 3,4-Dihydroxy-5-polyprenylbenzoate. 4-Hydroxy-3-polyprenylbenzoate + 2 Reduced [2Fe-2S] ferredoxin + Oxygen + 2 H+ <=> 3,4-Dihydroxy-5-polyprenylbenzoate + 2 Oxidized [2Fe-2S] ferredoxin + H2O (R08770, EC 1.14.15.45). Catalysed by 4-hydroxy-3-polyprenylbenzoate 5-hydroxylase / 2-methoxy-6-polyprenylphenol 4-hydroxylase: coq6 (115138525).
3) 3,4-Dihydroxy-5-polyprenylbenzoate => 3-Methoxy-4-hydroxy-5-polyprenylbenzoate. 3,4-Dihydroxy-5-polyprenylbenzoate + S-Adenosyl-L-methionine <=> 3-Methoxy-4-hydroxy-5-polyprenylbenzoate + S-Adenosyl-L-homocysteine (R08771, EC 2.1.1.114). Catalysed by polyprenyldihydroxybenzoate methyltransferase / 3-demethylubiquinol 3-O-methyltransferase: 115106538, 115141398.
4) 3-Methoxy-4-hydroxy-5-polyprenylbenzoate => 2-Polyprenyl-6-methoxyphenol. 3-Methoxy-4-hydroxy-5-polyprenylbenzoate <=> 2-Polyprenyl-6-methoxyphenol + CO2 (R08772, EC 4.1.1.130). Catalysed by 4-hydroxy-3-methoxy-5-polyprenylbenzoate decarboxylase: coq4 (115122495).
5) 2-Polyprenyl-6-methoxyphenol => 2-Methoxy-6-all-trans-polyprenyl-1,4-benzoquinol. 2-Polyprenyl-6-methoxyphenol + 2 Reduced [2Fe-2S] ferredoxin + Oxygen + 2 H+ <=> 2-Methoxy-6-all-trans-polyprenyl-1,4-benzoquinol + 2 Oxidized [2Fe-2S] ferredoxin + H2O (R13426, EC 1.14.15.46). Catalysed by 4-hydroxy-3-polyprenylbenzoate 5-hydroxylase / 2-methoxy-6-polyprenylphenol 4-hydroxylase: coq6.
6) 2-Methoxy-6-all-trans-polyprenyl-1,4-benzoquinol => 5-Methoxy-2-methyl-3-(all-trans-polyprenyl)benzene-1,4-diol. S-Adenosyl-L-methionine + 2-Methoxy-6-all-trans-polyprenyl-1,4-benzoquinol <=> S-Adenosyl-L-homocysteine + 5-Methoxy-2-methyl-3-(all-trans-polyprenyl)benzene-1,4-diol (R09737, EC 2.1.1.201). Catalysed by 2-methoxy-6-polyprenyl-1,4-benzoquinol methylase: coq5 (115111077).
7) 5-Methoxy-2-methyl-3-(all-trans-polyprenyl)benzene-1,4-diol <=> 2-Polyprenyl-3-methyl-6-methoxy-1,4-benzoquinone. Reaction R13456. No gene is listed for this step.
8) 2-Polyprenyl-3-methyl-6-methoxy-1,4-benzoquinone => 2-Polyprenyl-3-methyl-5-hydroxy-6-methoxy-1,4-benzoquinone. 2-Polyprenyl-3-methyl-6-methoxy-1,4-benzoquinone + NADH + Oxygen <=> 2-Polyprenyl-3-methyl-5-hydroxy-6-methoxy-1,4-benzoquinone + NAD+ + H2O (R13408, EC 1.14.13.253). Catalysed by 3-demethoxyubiquinone 3-hydroxylase (NADH): 115122305, 115142409.
9) 2-Polyprenyl-3-methyl-5-hydroxy-6-methoxy-1,4-benzoquinone <=> Ubiquinone. 2-Polyprenyl-3-methyl-5-hydroxy-6-methoxy-1,4-benzoquinone + S-Adenosyl-L-methionine <=> Ubiquinone + S-Adenosyl-L-homocysteine (R08781, EC 2.1.1.64). Catalysed by polyprenyldihydroxybenzoate methyltransferase / 3-demethylubiquinol 3-O-methyltransferase: 115106538, 115141398.

[Further reactions]
5-Methoxy-2-methyl-3-(all-trans-polyprenyl)benzene-1,4-diol => 3-Demethylubiquinol. 5-Methoxy-2-methyl-3-(all-trans-polyprenyl)benzene-1,4-diol + Reduced acceptor + Oxygen <=> 3-Demethylubiquinol + Acceptor + H2O (R12067, EC 1.14.99.60). Catalysed by 3-demethoxyubiquinol 3-hydroxylase: 115122305, 115142409.
Phylloquinol => Vitamin K1 epoxide. Gla protein + Vitamin K1 epoxide + H2O <=> Gla protein precursor + Phylloquinol + CO2 + Oxygen (R05144, EC 4.1.1.90). Catalysed by vitamin K-dependent gamma-carboxylase: ggcx (115101259).
Vitamin K1 epoxide => Phylloquinone. Phylloquinone + Oxidized dithiothreitol + H2O <=> Vitamin K1 epoxide + Dithiothreitol (R03511, EC 1.17.4.4). Catalysed by vitamin-K-epoxide reductase (warfarin-sensitive): 115105380, 115136237, vkorc1 (115136328).
Phylloquinone => Phylloquinol. Phylloquinone + NADH + H+ <=> Phylloquinol + NAD+ (R03816, EC 1.6.5.2). Catalysed by NAD(P)H dehydrogenase (quinone): nqo1 (115125890).
Links 2-Polyprenyl-3-methyl-6-methoxy-1,4-benzoquinone and 2-Polyprenyl-3-methyl-5-hydroxy-6-methoxy-1,4-benzoquinone. 2-Polyprenyl-3-methyl-6-methoxy-1,4-benzoquinone + Reduced acceptor + Oxygen <=> 2-Polyprenyl-3-methyl-5-hydroxy-6-methoxy-1,4-benzoquinone + Acceptor + H2O (R08775, EC 1.14.13.-). Catalysed by 3-demethoxyubiquinol 3-hydroxylase: 115122305, 115142409.
Menaquinol => 2,3-Epoxymenaquinone. 2,3-Epoxymenaquinone + Gla protein + H2O <=> Menaquinol + Gla protein precursor + CO2 + Oxygen (R09991, EC 4.1.1.90). Catalysed by vitamin K-dependent gamma-carboxylase: ggcx.
2,3-Epoxymenaquinone => Menaquinone. 2,3-Epoxymenaquinone + Dithiothreitol <=> Menaquinone + Oxidized dithiothreitol + H2O (R09992, EC 1.17.4.4). Catalysed by vitamin-K-epoxide reductase (warfarin-sensitive): 115105380, 115136237, vkorc1.
Menaquinone => Menaquinol. Menaquinone + H+ + NADH <=> Menaquinol + NAD+ (R02964, EC 1.6.5.2). Catalysed by NAD(P)H dehydrogenase (quinone): nqo1.
L-Tyrosine => 3-(4-Hydroxyphenyl)pyruvate. L-Tyrosine + 2-Oxoglutarate <=> 3-(4-Hydroxyphenyl)pyruvate + L-Glutamate (R00734, EC 2.6.1.5). Catalysed by tyrosine aminotransferase: tat (115109329), 115134345.
3-(4-Hydroxyphenyl)pyruvate => Homogentisate. 3-(4-Hydroxyphenyl)pyruvate + Oxygen <=> Homogentisate + CO2 (R02521, EC 1.13.11.27). Catalysed by 4-hydroxyphenylpyruvate dioxygenase: 115111020, 115139952, hpda (115144994).
2-Hexaprenyl-3-methyl-5-hydroxy-6-methoxy-1,4-benzoquinone => Ubiquinone. 2-Hexaprenyl-3-methyl-5-hydroxy-6-methoxy-1,4-benzoquinone + S-Adenosyl-L-methionine <=> Ubiquinone-6 + S-Adenosyl-L-homocysteine (R02175, EC 2.1.1.64). Catalysed by polyprenyldihydroxybenzoate methyltransferase / 3-demethylubiquinol 3-O-methyltransferase: 115106538, 115141398.
S-Adenosyl-L-methionine + 3-Demethylubiquinone-9 <=> S-Adenosyl-L-homocysteine + Ubiquinone-9 (R07235, EC 2.1.1.64). Catalysed by polyprenyldihydroxybenzoate methyltransferase / 3-demethylubiquinol 3-O-methyltransferase: 115106538, 115141398.
2-Polyprenyl-6-methoxyphenol + Oxygen <=> 2-Polyprenyl-6-methoxy-1,4-benzoquinone + H2O (R08773, EC 1.14.13.-). Catalysed by 4-hydroxy-3-polyprenylbenzoate 5-hydroxylase / 2-methoxy-6-polyprenylphenol 4-hydroxylase: coq6.
2-Polyprenyl-6-methoxy-1,4-benzoquinone + S-Adenosyl-L-methionine <=> 2-Polyprenyl-3-methyl-6-methoxy-1,4-benzoquinone + S-Adenosyl-L-homocysteine (R08774). Catalysed by 2-methoxy-6-polyprenyl-1,4-benzoquinol methylase: coq5.

[Compounds on the reference map, across all species]
L-Tyrosine; 4-Hydroxybenzoate; p-Coumaroyl-CoA; Chorismate; Geranyl diphosphate; Geranylgeranyl diphosphate; Ubiquinol; Ubiquinone; trans-Cinnamate; Homogentisate; 4-Coumarate; Menaquinone; Isochorismate; 3-(4-Hydroxyphenyl)pyruvate; Phylloquinone; alpha-Tocopherol; gamma-Tocopherol; 2-Succinylbenzoate; 4-Hydroxybenzoyl-CoA; 2-Succinylbenzoyl-CoA; Phylloquinol; 1,4-Dihydroxy-2-naphthoate; (R)-3-(4-Hydroxyphenyl)lactate; 4-(beta-D-Glucosyloxy)benzoate; all-trans-Nonaprenyl diphosphate; Phytyl diphosphate; 2-Polyprenylphenol; (1R,6R)-6-Hydroxy-2-succinylcyclohexa-2,4-diene-1-carboxylate; Menaquinol; all-trans-Polyprenyl diphosphate; 4-Hydroxy-3-polyprenylbenzoate; Vitamin K1 epoxide; Spirodilactone; Geranylhydroquinone; 2-Phytyl-1,4-naphthoquinone; delta-Tocopherol; beta-Tocopherol; alpha-Tocotrienol; beta-Tocotrienol; gamma-Tocotrienol; delta-Tocotrienol; 1,4-Dihydroxy-2-naphthoyl-CoA; 2-Methyl-6-phytylquinol; 2,3-Dimethyl-5-phytylquinol; 2-Succinyl-5-enolpyruvyl-6-hydroxy-3-cyclohexene-1-carboxylate; Plastoquinol-9; Futalosine; Dehypoxanthine futalosine; Cyclic dehypoxanthine futalosine; 1,4-Dihydroxy-6-naphthoate; Shikonin; 2-Polyprenyl-6-hydroxyphenol; 2-Polyprenyl-6-methoxyphenol; 3,4-Dihydroxy-5-polyprenylbenzoate; 3-Methoxy-4-hydroxy-5-polyprenylbenzoate; 2-Polyprenyl-3-methyl-6-methoxy-1,4-benzoquinone; 2-Polyprenyl-3-methyl-5-hydroxy-6-methoxy-1,4-benzoquinone; 2-Methyl-6-solanyl-1,4-benzoquinol; Geranyl-hydroxybenzoate; 3''-Hydroxy-geranylhydroquinone; Deoxyshikonin; Dihydroechinofuran; Dihydroshikonofuran; Demethylmenaquinol; 2-Methoxy-6-all-trans-polyprenyl-1,4-benzoquinol; 5-Methoxy-2-methyl-3-(all-trans-polyprenyl)benzene-1,4-diol; 2,3-Epoxymenaquinone; 6-Geranylgeranyl-2-methylbenzene-1,4-diol; 6-Geranylgeranyl-2,3-dimethylbenzene-1,4-diol; 3-[(1-Carboxyvinyl)oxy]benzoate; 6-Amino-6-deoxyfutalosine; Demethylphylloquinol; 3-Demethylubiquinol; 2-Carboxy-1,4-naphthoquinone

Name of this pathway: Ubiquinone and other terpenoid-quinone biosynthesis - Oncorhynchus nerka (sockeye salmon)
KEGG pathway one00130
Class: Metabolism > Metabolism of cofactors and vitamins

Ubiquinone (UQ), also called coenzyme Q, and plastoquinone (PQ) are electron carriers in oxidative phosphorylation and photosynthesis, respectively. The quinoid nucleus of ubiquinone is derived from the shikimate pathway; 4-hydroxybenzoate is directly formed from chorismate in bacteria, while it can be formed from either chorismate or tyrosine in yeast. The following biosynthesis of terpenoid moiety involves reactions of prenylation, decarboxylation, and three hydroxylations alternating with three methylations. The order of these reactions are somewhat different between bacteria and yeast. Phylloquinone (vitamin K1), menaquinone (vitamin K2), and tocopherol (vitamin E) are fat-soluble vitamins. Phylloquinone is a compound present in all photosynthetic plants serving as a cofactor for photosystem I-mediated electron transport. Menaquinone is an obligatory component of the electron-transfer pathway in bacteria.

[Modules complete in this genome]
Ubiquinone biosynthesis, eukaryotes, 4-hydroxybenzoate + polyprenyl-PP => ubiquinone (M00128)

[Related pathways]
Oxidative phosphorylation; Phenylalanine, tyrosine and tryptophan biosynthesis; Terpenoid backbone biosynthesis
